# Peptidoglycan biosynthesis - Pectobacterium brasiliense
KEGG pathway pbra00550
Organism: Pectobacterium brasiliense (Prokaryotes > Bacteria > Enterobacteria > Pectobacterium)
Derived from the reference map by orthology, which does not show that the pathway is active here.
Class: Metabolism > Glycan biosynthesis and metabolism

Reactions:
* UDP-N-acetyl-alpha-D-glucosamine => UDP-N-acetyl-3-(1-carboxyvinyl)-D-glucosamine. Phosphoenolpyruvate + UDP-N-acetyl-alpha-D-glucosamine <=> UDP-N-acetyl-3-(1-carboxyvinyl)-D-glucosamine + Orthophosphate (R00660, EC 2.5.1.7). Catalysed by UDP-N-acetylglucosamine 1-carboxyvinyltransferase: B5S52_20340.
* UDP-N-acetyl-3-(1-carboxyvinyl)-D-glucosamine => UDP-N-acetylmuramate. UDP-N-acetylmuramate + NAD+ <=> UDP-N-acetyl-3-(1-carboxyvinyl)-D-glucosamine + NADH + H+ (R03191, EC 1.3.1.98). Catalysed by UDP-N-acetylmuramate dehydrogenase: B5S52_20825.
* UDP-N-acetylmuramate => UDP-N-acetylmuramoyl-L-alanine. ATP + UDP-N-acetylmuramate + L-Alanine <=> ADP + Orthophosphate + UDP-N-acetylmuramoyl-L-alanine (R03193, EC 6.3.2.8). Catalysed by UDP-N-acetylmuramate--alanine ligase: B5S52_03540.
* UDP-N-acetylmuramoyl-L-alanine => UDP-N-acetylmuramoyl-L-alanyl-D-glutamate. ATP + UDP-N-acetylmuramoyl-L-alanine + D-Glutamate <=> ADP + Orthophosphate + UDP-N-acetylmuramoyl-L-alanyl-D-glutamate (R02783, EC 6.3.2.9). Catalysed by UDP-N-acetylmuramoylalanine--D-glutamate ligase: B5S52_03525.
* UDP-N-acetylmuramoyl-L-alanyl-gamma-D-glutamyl-L-lysine + D-Alanyl-D-alanine => UDPMurNAc(oyl-L-Ala-D-gamma-Glu-L-Lys-D-Ala-D-Ala). ATP + UDP-N-acetylmuramoyl-L-alanyl-gamma-D-glutamyl-L-lysine + D-Alanyl-D-alanine <=> ADP + Orthophosphate + UDPMurNAc(oyl-L-Ala-D-gamma-Glu-L-Lys-D-Ala-D-Ala) (R04573, EC 6.3.2.10). Catalysed by UDP-N-acetylmuramoyl-tripeptide--D-alanyl-D-alanine ligase: B5S52_03515.
* UDPMurNAc(oyl-L-Ala-D-gamma-Glu-L-Lys-D-Ala-D-Ala) + di-trans,poly-cis-Undecaprenyl phosphate => MurAc(oyl-L-Ala-D-gamma-Glu-L-Lys-D-Ala-D-Ala)-diphospho-undecaprenol. UDPMurNAc(oyl-L-Ala-D-gamma-Glu-L-Lys-D-Ala-D-Ala) + di-trans,poly-cis-Undecaprenyl phosphate <=> UMP + MurAc(oyl-L-Ala-D-gamma-Glu-L-Lys-D-Ala-D-Ala)-diphospho-undecaprenol (R05629, EC 2.7.8.13). Catalysed by phospho-N-acetylmuramoyl-pentapeptide-transferase: B5S52_03520.
* MurAc(oyl-L-Ala-D-gamma-Glu-L-Lys-D-Ala-D-Ala)-diphospho-undecaprenol => Undecaprenyl-diphospho-N-acetylmuramoyl-(N-acetylglucosamine)-L-alanyl-gamma-D-glutamyl-L-lysyl-D-alanyl-D-alanine. MurAc(oyl-L-Ala-D-gamma-Glu-L-Lys-D-Ala-D-Ala)-diphospho-undecaprenol + UDP-N-acetyl-alpha-D-glucosamine <=> Undecaprenyl-diphospho-N-acetylmuramoyl-(N-acetylglucosamine)-L-alanyl-gamma-D-glutamyl-L-lysyl-D-alanyl-D-alanine + UDP (R05662, EC 2.4.1.227). Catalysed by UDP-N-acetylglucosamine--N-acetylmuramyl-(pentapeptide) pyrophosphoryl-undecaprenol N-acetylglucosamine transferase: B5S52_03535.
* UDP-N-acetylmuramoyl-L-alanyl-D-glutamate => UDP-N-acetylmuramoyl-L-alanyl-gamma-D-glutamyl-meso-2,6-diaminopimelate. ATP + UDP-N-acetylmuramoyl-L-alanyl-D-glutamate + meso-2,6-Diaminoheptanedioate <=> ADP + Orthophosphate + UDP-N-acetylmuramoyl-L-alanyl-gamma-D-glutamyl-meso-2,6-diaminopimelate (R02788, EC 6.3.2.13). Catalysed by UDP-N-acetylmuramoyl-L-alanyl-D-glutamate--2,6-diaminopimelate ligase: B5S52_03510.
* UDP-N-acetylmuramoyl-L-alanyl-gamma-D-glutamyl-meso-2,6-diaminopimelate + D-Alanyl-D-alanine => UDP-N-acetylmuramoyl-L-alanyl-D-glutamyl-6-carboxy-L-lysyl-D-alanyl-D-alanine. ATP + UDP-N-acetylmuramoyl-L-alanyl-gamma-D-glutamyl-meso-2,6-diaminopimelate + D-Alanyl-D-alanine <=> ADP + Orthophosphate + UDP-N-acetylmuramoyl-L-alanyl-D-glutamyl-6-carboxy-L-lysyl-D-alanyl-D-alanine (R04617, EC 6.3.2.10). Catalysed by UDP-N-acetylmuramoyl-tripeptide--D-alanyl-D-alanine ligase: B5S52_03515.
* UDP-N-acetylmuramoyl-L-alanyl-D-glutamyl-6-carboxy-L-lysyl-D-alanyl-D-alanine + di-trans,poly-cis-Undecaprenyl phosphate => Undecaprenyl-diphospho-N-acetylmuramoyl-L-alanyl-D-glutamyl-meso-2,6-diaminopimeloyl-D-alanyl-D-alanine. UDP-N-acetylmuramoyl-L-alanyl-D-glutamyl-6-carboxy-L-lysyl-D-alanyl-D-alanine + di-trans,poly-cis-Undecaprenyl phosphate <=> UMP + Undecaprenyl-diphospho-N-acetylmuramoyl-L-alanyl-D-glutamyl-meso-2,6-diaminopimeloyl-D-alanyl-D-alanine (R05630, EC 2.7.8.13). Catalysed by phospho-N-acetylmuramoyl-pentapeptide-transferase: B5S52_03520.
* Undecaprenyl-diphospho-N-acetylmuramoyl-L-alanyl-D-glutamyl-meso-2,6-diaminopimeloyl-D-alanyl-D-alanine => Undecaprenyl-diphospho-N-acetylmuramoyl-(N-acetylglucosamine)-L-alanyl-D-glutamyl-meso-2,6-diaminopimeloyl-D-alanyl-D-alanine. Undecaprenyl-diphospho-N-acetylmuramoyl-L-alanyl-D-glutamyl-meso-2,6-diaminopimeloyl-D-alanyl-D-alanine + UDP-N-acetyl-alpha-D-glucosamine <=> Undecaprenyl-diphospho-N-acetylmuramoyl-(N-acetylglucosamine)-L-alanyl-D-glutamyl-meso-2,6-diaminopimeloyl-D-alanyl-D-alanine + UDP (R05032, EC 2.4.1.227). Catalysed by UDP-N-acetylglucosamine--N-acetylmuramyl-(pentapeptide) pyrophosphoryl-undecaprenol N-acetylglucosamine transferase: B5S52_03535.
* UDP-N-acetyl-3-(1-carboxyvinyl)-D-glucosamine => UDP-N-acetylmuramate. UDP-N-acetylmuramate + NADP+ <=> UDP-N-acetyl-3-(1-carboxyvinyl)-D-glucosamine + NADPH + H+ (R03192, EC 1.3.1.98). Catalysed by UDP-N-acetylmuramate dehydrogenase: B5S52_20825.
* D-Alanine <=> D-Alanyl-D-alanine. ATP + 2 D-Alanine <=> ADP + Orthophosphate + D-Alanyl-D-alanine (R01150, EC 6.3.2.4). Catalysed by D-alanine-D-alanine ligase: ddl (B5S52_03545).
* trans,trans-Farnesyl diphosphate => di-trans,poly-cis-Undecaprenyl diphosphate. trans,trans-Farnesyl diphosphate + 8 Isopentenyl diphosphate <=> di-trans,poly-cis-Undecaprenyl diphosphate + 8 Diphosphate (R06447, EC 2.5.1.31). Catalysed by undecaprenyl diphosphate synthase: B5S52_16790.
* di-trans,poly-cis-Undecaprenyl diphosphate => di-trans,poly-cis-Undecaprenyl phosphate. di-trans,poly-cis-Undecaprenyl diphosphate + H2O <=> di-trans,poly-cis-Undecaprenyl phosphate + Orthophosphate (R05627, EC 3.6.1.27). Catalysed by undecaprenyl-diphosphatase: B5S52_04620.

Other genes on the map:
* B5S52_00675: hypothetical protein [K03814; EC 2.4.99.28]
* B5S52_20255: monofunctional biosynthetic peptidoglycan transglycosylase [K03814; EC 2.4.99.28]
* B5S52_01755: carboxypeptidase/penicillin-binding protein 1A [K05366; EC 2.4.99.28, 3.4.16.4]
* B5S52_06035: penicillin-binding protein 1B [K05365; EC 2.4.99.28, 3.4.16.4]
* B5S52_03530: cell division protein FtsW [K03588; EC 2.4.99.28]
* B5S52_15700: rod shape-determining protein RodA [K05837; EC 2.4.99.28]
* B5S52_15695: penicillin-binding protein 2 [K05515; EC 3.4.16.4]
* B5S52_03505: peptidoglycan glycosyltransferase FtsI [K03587; EC 3.4.16.4]
* B5S52_13300: serine-type D-Ala-D-Ala carboxypeptidase [K07258; EC 3.4.16.4]
* B5S52_15710: serine-type D-Ala-D-Ala carboxypeptidase [K07258; EC 3.4.16.4]
* B5S52_18770: serine-type D-Ala-D-Ala carboxypeptidase [K07259; EC 3.4.16.4, 3.4.21.-]
